A KEGG organism pathway
Organism: Streptomyces antimycoticus (Prokaryotes > Bacteria > Actinomycetota > Streptomyces)
Projected from a reference pathway through KEGG orthologs, so not all of it need apply to this organism.

Reaction sequence 1:
1. Ammonia => L-Glutamine. ATP + L-Glutamate + Ammonia <=> ADP + Orthophosphate + L-Glutamine (R00253, EC 6.3.1.2). Catalysed by glutamine synthetase: glnA (QR300_30720), glnA (QR300_30960), QR300_05795, QR300_09330.
2. L-Glutamine => Carbamoyl phosphate. 2 ATP + L-Glutamine + HCO3- + H2O <=> 2 ADP + Orthophosphate + L-Glutamate + Carbamoyl phosphate (R00575, EC 6.3.5.5). Catalysed by carbamoyl-phosphate synthase large subunit: carB (QR300_08540); carbamoyl-phosphate synthase small subunit: carA (QR300_08545).
3. Carbamoyl phosphate => L-Citrulline. Carbamoyl phosphate + L-Ornithine <=> Orthophosphate + L-Citrulline (R01398, EC 2.1.3.3). Catalysed by ornithine carbamoyltransferase: argF (QR300_12330).
4. L-Citrulline => N-(L-Arginino)succinate. ATP + L-Citrulline + L-Aspartate <=> AMP + Diphosphate + N-(L-Arginino)succinate (R01954, EC 6.3.4.5). Catalysed by argininosuccinate synthase: argG (QR300_38425), QR300_09075.
5. N-(L-Arginino)succinate => L-Arginine. N-(L-Arginino)succinate <=> Fumarate + L-Arginine (R01086, EC 4.3.2.1). Catalysed by argininosuccinate lyase: argH (QR300_09070).
6. L-Arginine => CO2 + Ammonia. L-Arginine + 2 H2O <=> L-Ornithine + CO2 + 2 Ammonia (R13308, EC 3.5.3.27). Catalysed by arginine dihydrolase: QR300_04915.

Reaction sequence 2:
1. L-Glutamate => N-Acetyl-L-glutamate. Acetyl-CoA + L-Glutamate <=> CoA + N-Acetyl-L-glutamate (R00259, EC 2.3.1.1). Catalysed by amino-acid N-acetyltransferase: QR300_23630; glutamate N-acetyltransferase / amino-acid N-acetyltransferase: argJ (QR300_09140); N-acetylglutamate synthase: QR300_16225.
2. N-Acetyl-L-glutamate => N-Acetyl-L-glutamate 5-phosphate. ATP + N-Acetyl-L-glutamate <=> ADP + N-Acetyl-L-glutamate 5-phosphate (R02649, EC 2.7.2.8). Catalysed by acetylglutamate kinase: argB (QR300_09135).
3. N-Acetyl-L-glutamate 5-phosphate => N-Acetyl-L-glutamate 5-semialdehyde. N-Acetyl-L-glutamate 5-semialdehyde + Orthophosphate + NADP+ <=> N-Acetyl-L-glutamate 5-phosphate + NADPH + H+ (R03443, EC 1.2.1.38). Catalysed by N-acetyl-gamma-glutamyl-phosphate reductase: argC (QR300_09145).
4. N-Acetyl-L-glutamate 5-semialdehyde => N-Acetylornithine. N-Acetylornithine + 2-Oxoglutarate <=> N-Acetyl-L-glutamate 5-semialdehyde + L-Glutamate (R02283, EC 2.6.1.11). Catalysed by acetylornithine/N-succinyldiaminopimelate aminotransferase: QR300_09130.
5. N-Acetylornithine <=> L-Ornithine. N-Acetylornithine + L-Glutamate <=> L-Ornithine + N-Acetyl-L-glutamate (R02282, EC 2.3.1.35). Catalysed by glutamate N-acetyltransferase / amino-acid N-acetyltransferase: argJ.

Further reactions:
  L-Glutamate <=> Ammonia. L-Glutamate + NAD+ + H2O <=> 2-Oxoglutarate + Ammonia + NADH + H+ (R00243, EC 1.4.1.2). Catalysed by glutamate dehydrogenase: QR300_26000.
  L-Glutamate <=> Ammonia. L-Glutamate + NADP+ + H2O <=> 2-Oxoglutarate + Ammonia + NADPH + H+ (R00248, EC 1.4.1.4). Catalysed by glutamate dehydrogenase (NADP+): gdhA (QR300_22840).
  L-Arginine <=> L-Citrulline. L-Arginine + H2O <=> L-Citrulline + Ammonia (R00552, EC 3.5.3.6). Catalysed by arginine deiminase: QR300_12335.
  L-Glutamine => Ammonia. L-Glutamine + H2O <=> L-Glutamate + Ammonia (R00256, EC 3.5.1.2, 6.3.5.5). Catalysed by glutaminase: QR300_15615; carbamoyl-phosphate synthase large subunit: carB; carbamoyl-phosphate synthase small subunit: carA; phosphoribosylformylglycinamidine synthase subunit PurQ / glutaminase: purQ (QR300_20640).
  Urea => Ammonia + HCO3-. Urea + 2 H2O <=> HCO3- + 2 Ammonia (R13420, EC 3.5.1.5). Catalysed by urease subunit alpha: QR300_06835; urease subunit beta: QR300_06840; urease subunit gamma: QR300_06845.
  2-Oxoglutarate => L-Glutamate. L-Alanine + 2-Oxoglutarate <=> Pyruvate + L-Glutamate (R00258, EC 2.6.1.2). Catalysed by alanine-synthesizing transaminase: QR300_17030.
  2-Oxoglutarate => L-Glutamate. L-Aspartate + 2-Oxoglutarate <=> Oxaloacetate + L-Glutamate (R00355, EC 2.6.1.1). Catalysed by aspartate aminotransferase: QR300_35440, QR300_08175, QR300_19115.

Compounds on the reference map, across all species:
CO2; Ammonia; L-Glutamate; 2-Oxoglutarate; L-Aspartate; L-Arginine; L-Glutamine; L-Ornithine; Urea; Fumarate; Carbamoyl phosphate; L-Citrulline; N-Acetylornithine; N-Acetyl-L-glutamate; Urea-1-carboxylate; N-Acetyl-L-glutamate 5-semialdehyde; N-(L-Arginino)succinate; N-Acetyl-L-glutamate 5-phosphate; N-Acetyl-L-citrulline; LysW-L-glutamate; LysW-L-glutamyl 5-phosphate; LysW-L-glutamate 5-semialdehyde; LysW-L-ornithine

Name of this pathway: Arginine biosynthesis - Streptomyces antimycoticus
KEGG pathway sant00220
Class: Metabolism > Amino acid metabolism

Modules complete in this genome:
  Ornithine biosynthesis, glutamate => ornithine (M00028)
  Arginine biosynthesis, ornithine => arginine (M00844)
  Ornithine-ammonia cycle (M00978)

Related pathways:
  Citrate cycle (TCA cycle); Pyrimidine metabolism; Alanine, aspartate and glutamate metabolism; Arginine and proline metabolism; D-Amino acid metabolism; Nitrogen metabolism
